One subsystem of EMBL GEMs Gemmobacter aquatilis DSM 3857, a genome-scale metabolic model of Gemmobacter aquatilis DSM 3857: 7 reactions and 5 genes.
The model file names no subsystems; reactions are grouped by the subsystem or pathway that their identifiers have in BiGG, VMH, KEGG or MetaCyc, so a group may be only a fragment of its pathway.

1. 4 Hydroxyphenylpyruvateoxygen oxidoreductase, EC 1.13.11.27
   3-(4-Hydroxyphenyl)pyruvate + O2 → CO2 + Homogentisate  (cytosol)
   Genes: WP_091294902.1

2. Homogentisateoxygen 1 2 oxidoreductase  decyclizing, EC 1.13.11.5
   O2 + Homogentisate → H+ + 4 Maleylacetoacetate  (cytosol)
   Genes: WP_091294920.1

3. Maleylacetoacetate isomerase, EC 5.2.1.2
   4 Maleylacetoacetate → 4 Fumarylacetoacetate  (cytosol)
   Genes: WP_091296943.1

4. Fumarylacetoacetase, EC 3.7.1.2
   H2O + 4 Fumarylacetoacetate → Acetoacetate + Fumarate + H+  (cytosol)
   Genes: WP_091294917.1

5. 4 carboxy 2 hydroxymuconate 6 semialdehyde dehydrogenase, EC 1.2.1.60
   H2O + NAD+ + 2-Hydroxy-5-carboxymethylmuconate-Semialdehyde → 2 H+ + NADH + 5-Carboxymethyl-2-hydroxymuconate  (cytosol)

6. 2-hydroxyhepta-2,4-diene-1,7-dioate isomerase
   2-Hydroxyhepta-2-4-dienedioate ⇌ 2-Oxohept-3-ene-1,7-dioate  (cytosol)
   Genes: WP_091301300.1

7. 2-oxo-hept-3-ene-1,7-dioate hydratase, EC 4.2.1.-
   H2O + 2-Oxohept-3-ene-1,7-dioate → 2,4-Dihydroxyhept-2-enedioate  (cytosol)

Subsystem: Tyrosine metabolism